Fatty acid biosynthesis in Chloracidobacterium thermophilum B

Class: Lipid metabolism. Proteins placed by automatic annotation (unreviewed entries).

Member: beta-ketoacyl-[acyl-carrier-protein] synthase III (EC 2.3.1.180). Genes: fabH (Cabther_A1634, G2LJ96)
  malonyl-[ACP] + acetyl-CoA + H(+) = 3-oxobutanoyl-[ACP] + CO2 + CoA [RHEA:12080]
Member: 3-oxoacyl-[acyl-carrier-protein] reductase (EC 1.1.1.100). Genes: Cabther_A1228 (G2LDC2)
  a (3R)-hydroxyacyl-[ACP] + NADP(+) = a 3-oxoacyl-[ACP] + NADPH + H(+) [RHEA:17397]
Member: beta-ketoacyl-[acyl-carrier-protein] synthase I (EC 2.3.1.41); beta-ketoacyl-[acyl-carrier-protein] synthase II (EC 2.3.1.179). Genes: Cabther_A1830 (G2LG63), Cabther_A1565 (G2LIU7)
  a fatty acyl-[ACP] + malonyl-[ACP] + H(+) = a 3-oxoacyl-[ACP] + holo-[ACP] + CO2 [RHEA:22836]
  (9Z)-hexadecenoyl-[ACP] + malonyl-[ACP] + H(+) = 3-oxo-(11Z)-octadecenoyl-[ACP] + holo-[ACP] + CO2 [RHEA:55040]
Other members. Genes: acpP (Cabther_A1564, G2LIU6)
